Prephenate biosynthesis in Desulfofustis glycolicus DSM 9705

Class: Metabolic intermediate biosynthesis. Proteins placed by automatic annotation (unreviewed entries).

Sub-pathway: prephenate from chorismate
Step 1 of 1: chorismate mutase (EC 5.4.99.5); prephenate dehydratase (EC 4.2.1.51). Genes: SAMN02745124_02612 (A0A1M5WXM6)
  chorismate = prephenate [RHEA:13897]
  prephenate + H(+) = 3-phenylpyruvate + CO2 + H2O [RHEA:21648]
